A KEGG organism pathway
Organism: Streptomyces anulatus (Prokaryotes > Bacteria > Actinomycetota > Streptomyces)
The steps and any description are KEGG's general ones. This genome's genes are matched to them by orthology.

Reactions:
- Propanoyl-CoA <=> Propenoyl-CoA. Propanoyl-CoA + Oxygen <=> Propenoyl-CoA + Hydrogen peroxide (R12356, EC 1.3.3.6). Catalysed by acyl-CoA oxidase: KZO11_33840, KZO11_01635.
- Propenoyl-CoA <=> 3-Hydroxypropionyl-CoA. 3-Hydroxypropionyl-CoA <=> Propenoyl-CoA + H2O (R03045, EC 4.2.1.17). Catalysed by enoyl-CoA hydratase: KZO11_26610; 3-hydroxyacyl-CoA dehydrogenase / enoyl-CoA hydratase / 3-hydroxybutyryl-CoA epimerase: KZO11_32720.
- 3-Oxopropanoate => Acetyl-CoA. 3-Oxopropanoate + CoA + NAD+ <=> Acetyl-CoA + CO2 + NADH + H+ (R00705, EC 1.2.1.18, 1.2.1.27). Catalysed by malonate-semialdehyde dehydrogenase (acetylating) / methylmalonate-semialdehyde dehydrogenase: mmsA (KZO11_11430).
- 3-Oxopropanoate => Acetyl-CoA. 3-Oxopropanoate + CoA + NADP+ <=> Acetyl-CoA + CO2 + NADPH + H+ (R00706, EC 1.2.1.18). Catalysed by malonate-semialdehyde dehydrogenase (acetylating) / methylmalonate-semialdehyde dehydrogenase: mmsA.
- beta-Alanine <=> 3-Oxopropanoate. beta-Alanine + 2-Oxoglutarate <=> 3-Oxopropanoate + L-Glutamate (R00908, EC 2.6.1.19, 2.6.1.55). Catalysed by 4-aminobutyrate aminotransferase: KZO11_31170, KZO11_01295; 4-aminobutyrate aminotransferase / (S)-3-amino-2-methylpropionate transaminase / 5-aminovalerate transaminase: gabT (KZO11_27935); taurine---2-oxoglutarate transaminase: KZO11_19835.
- beta-Alanine => Pantothenate. ATP + (R)-Pantoate + beta-Alanine <=> AMP + Diphosphate + Pantothenate (R02473, EC 6.3.2.1). Catalysed by pantoate--beta-alanine ligase: panC (KZO11_15385).
- L-Aspartate => beta-Alanine. L-Aspartate <=> beta-Alanine + CO2 (R00489, EC 4.1.1.11, 4.1.1.15). Catalysed by aspartate 1-decarboxylase: KZO11_34630; glutamate decarboxylase: KZO11_15550.
- 5,6-Dihydrouracil <=> 3-Ureidopropionate. 5,6-Dihydrouracil + H2O <=> 3-Ureidopropionate (R02269, EC 3.5.2.2). Catalysed by dihydropyrimidinase: hydA (KZO11_31180).
- 3-Ureidopropionate <=> beta-Alanine. 3-Ureidopropionate + H2O <=> beta-Alanine + CO2 + Ammonia (R00905, EC 3.5.1.6). Catalysed by beta-ureidopropionase: KZO11_31165; beta-ureidopropionase / N-carbamoyl-L-amino-acid hydrolase: KZO11_13595.
- 3-Aminopropanal => beta-Alanine. 3-Aminopropanal + NAD+ + H2O <=> beta-Alanine + NADH + H+ (R00904, EC 1.2.1.3). Catalysed by aldehyde dehydrogenase (NAD+): KZO11_23695, KZO11_04680, KZO11_06005, KZO11_09260, KZO11_15580.
- 4-Aminobutyraldehyde => 4-Aminobutanoate. 4-Aminobutyraldehyde + NAD+ + H2O <=> 4-Aminobutanoate + NADH + H+ (R02549, EC 1.2.1.3). Catalysed by aldehyde dehydrogenase (NAD+): KZO11_23695, KZO11_04680, KZO11_06005, KZO11_09260, KZO11_15580.

Compounds on the reference map, across all species:
Acetyl-CoA; L-Aspartate; Malonyl-CoA; beta-Alanine; Propanoyl-CoA; Uracil; L-Histidine; 3-Oxopropanoate; Spermidine; 4-Aminobutanoate; Malonate; Carnosine; 5,6-Dihydrouracil; 4-Aminobutyraldehyde; Spermine; Propynoate; Pantothenate; Propenoyl-CoA; 1,3-Diaminopropane; 3-Hydroxypropanoate; N-Acetyl-beta-alanine; beta-Alanyl-N(pi)-methyl-L-histidine; beta-Alanyl-CoA; 3-Ureidopropionate; D-4'-Phosphopantothenate; Quinolinate; beta-Alanyl-L-arginine; beta-Alanyl-L-lysine; 3-Aminopropanal; 3-Hydroxypropionyl-CoA; beta-Nitropropanoate; 3-Aminopropiononitrile

Name of this pathway: beta-Alanine metabolism - Streptomyces anulatus
KEGG pathway sanl00410
Class: Metabolism > Metabolism of other amino acids

Related pathways:
- Fatty acid biosynthesis; Pyrimidine metabolism; Alanine, aspartate and glutamate metabolism; Arginine and proline metabolism; Cyanoamino acid metabolism; Propanoate metabolism; Pantothenate and CoA biosynthesis
